A KEGG organism pathway
Organism: Sus scrofa (pig) (Eukaryotes > Animals > Mammals > Artiodactyla)
Derived from the reference map by orthology, which does not show that the pathway is active here.

[Reaction sequence 1]
(1) alpha-D-Glucose => alpha-D-Glucose 6-phosphate. ATP + alpha-D-Glucose <=> ADP + alpha-D-Glucose 6-phosphate (R01786, EC 2.7.1.1, 2.7.1.2). Catalysed by hexokinase: HK1 (100152344), HKDC1 (100153520), HK3 (100522855), HK2 (494561); glucokinase: GCK (100514142). Alternatively: alpha-D-Glucose + ADP <=> alpha-D-Glucose 6-phosphate + AMP (R09085, EC 2.7.1.147). Catalysed by ADP-dependent glucokinase: ADPGK (100623786).
(2) alpha-D-Glucose 6-phosphate <=> D-Fructose 6-phosphate (R13199, EC 5.3.1.9). Catalysed by glucose-6-phosphate isomerase: GPI (397602).
(3) D-Fructose 6-phosphate => D-Fructose 1,6-bisphosphate. ATP + D-Fructose 6-phosphate <=> ADP + D-Fructose 1,6-bisphosphate (R00756, EC 2.7.1.11). Catalysed by 6-phosphofructokinase 1: PFKP (100521394), PFKL (100621757), PFKM (733601).
(4) D-Fructose 1,6-bisphosphate <=> Glycerone phosphate + D-Glyceraldehyde 3-phosphate (R01068, EC 4.1.2.13). Catalysed by fructose-bisphosphate aldolase, class I: ALDOC (100512013), ALDOB (100515523), ALDOA (110260081).
(5) Glycerone phosphate <=> D-Glyceraldehyde 3-phosphate. D-Glyceraldehyde 3-phosphate <=> Glycerone phosphate (R01015, EC 5.3.1.1). Catalysed by triosephosphate isomerase (TIM): TPI1 (100157582).
(6) D-Glyceraldehyde 3-phosphate <=> 3-Phospho-D-glyceroyl phosphate. D-Glyceraldehyde 3-phosphate + Orthophosphate + NAD+ <=> 3-Phospho-D-glyceroyl phosphate + NADH + H+ (R01061, EC 1.2.1.12). Catalysed by glyceraldehyde 3-phosphate dehydrogenase (phosphorylating): GAPDH (396823); glyceraldehyde-3-phosphate dehydrogenase (phosphorylating), spermatogenic: GAPDHS (100517097).
(7) 3-Phospho-D-glyceroyl phosphate <=> 3-Phospho-D-glycerate. ATP + 3-Phospho-D-glycerate <=> ADP + 3-Phospho-D-glyceroyl phosphate (R01512, EC 2.7.2.3). Catalysed by phosphoglycerate kinase: PGK2 (396673), PGK1 (407608).
(8) 3-Phospho-D-glycerate <=> 2-Phospho-D-glycerate. 2-Phospho-D-glycerate <=> 3-Phospho-D-glycerate (R01518, EC 5.4.2.11). Catalysed by 2,3-bisphosphoglycerate-dependent phosphoglycerate mutase: PGAM1 (100154776), PGAM2 (100188980); bisphosphoglycerate/phosphoglycerate mutase: BPGM (106506774).
(9) 2-Phospho-D-glycerate <=> Phosphoenolpyruvate. 2-Phospho-D-glycerate <=> Phosphoenolpyruvate + H2O (R00658, EC 4.2.1.11). Catalysed by enolase 1/2/3: ENO2 (100157750), ENO1 (100738870), ENO3 (692156); enolase 4: ENO4 (100158218).
(10) Phosphoenolpyruvate => Pyruvate. ATP + Pyruvate <=> ADP + Phosphoenolpyruvate (R00200, EC 2.7.1.40). Catalysed by pyruvate kinase: PKM (100158154); pyruvate kinase isozymes R/L: PKLR (100738344).

[Reaction sequence 2]
(1) Oxaloacetate => Phosphoenolpyruvate. GTP + Oxaloacetate <=> GDP + Phosphoenolpyruvate + CO2 (R00431, EC 4.1.1.32). Catalysed by phosphoenolpyruvate carboxykinase (GTP): PCK1 (100144531), PCK2 (403165). Alternatively: ITP + Oxaloacetate <=> IDP + Phosphoenolpyruvate + CO2 (R00726, EC 4.1.1.32). Catalysed by phosphoenolpyruvate carboxykinase (GTP): PCK1, PCK2.
(2) Phosphoenolpyruvate <=> 2-Phospho-D-glycerate. Reaction R00658 (ENO2, ENO1, ENO3, ENO4), as in step 9 of reaction sequence 1.
(3) 2-Phospho-D-glycerate <=> 3-Phospho-D-glycerate. Reaction R01518 (PGAM1, PGAM2, BPGM), as in step 8 of reaction sequence 1.
(4) 3-Phospho-D-glycerate <=> 3-Phospho-D-glyceroyl phosphate. Reaction R01512 (PGK2, PGK1), as in step 7 of reaction sequence 1.
(5) 3-Phospho-D-glyceroyl phosphate <=> D-Glyceraldehyde 3-phosphate. Reaction R01061 (GAPDH, GAPDHS), as in step 6 of reaction sequence 1.
(6) D-Glyceraldehyde 3-phosphate <=> Glycerone phosphate. Reaction R01015 (TPI1), as in step 5 of reaction sequence 1.
(7) Glycerone phosphate + D-Glyceraldehyde 3-phosphate <=> D-Fructose 1,6-bisphosphate. Reaction R01068 (ALDOC, ALDOB, ALDOA), as in step 4 of reaction sequence 1.
(8) D-Fructose 1,6-bisphosphate => D-Fructose 6-phosphate. D-Fructose 1,6-bisphosphate + H2O <=> D-Fructose 6-phosphate + Orthophosphate (R00762, EC 3.1.3.11). Catalysed by fructose-1,6-bisphosphatase I: FBP2 (100134828), FBP1 (397038).

[Reaction sequence 3]
(1) Pyruvate + Thiamin diphosphate => 2-(alpha-Hydroxyethyl)thiamine diphosphate. Pyruvate + Thiamin diphosphate <=> 2-(alpha-Hydroxyethyl)thiamine diphosphate + CO2 (R00014, EC 1.2.4.1). Catalysed by pyruvate dehydrogenase E1 component subunit alpha: PDHA1 (100294678); pyruvate dehydrogenase E1 component subunit beta: PDHB (100516042).
(2) 2-(alpha-Hydroxyethyl)thiamine diphosphate + Enzyme N6-(lipoyl)lysine <=> [Dihydrolipoyllysine-residue acetyltransferase] S-acetyldihydrolipoyllysine + Thiamin diphosphate (R03270, EC 1.2.4.1). Catalysed by pyruvate dehydrogenase E1 component subunit alpha: PDHA1; pyruvate dehydrogenase E1 component subunit beta: PDHB.
(3) [Dihydrolipoyllysine-residue acetyltransferase] S-acetyldihydrolipoyllysine <=> Acetyl-CoA + Enzyme N6-(dihydrolipoyl)lysine. Acetyl-CoA + Enzyme N6-(dihydrolipoyl)lysine <=> CoA + [Dihydrolipoyllysine-residue acetyltransferase] S-acetyldihydrolipoyllysine (R02569, EC 2.3.1.12). Catalysed by pyruvate dehydrogenase E2 component (dihydrolipoyllysine-residue acetyltransferase): DLAT (397054).
- Alternative to steps 1-3: Pyruvate => Acetyl-CoA. Pyruvate + CoA + NAD+ <=> Acetyl-CoA + CO2 + NADH + H+ (R00209, EC 1.2.1.104). Catalysed by pyruvate dehydrogenase E1 component subunit alpha: PDHA1; pyruvate dehydrogenase E1 component subunit beta: PDHB; dihydrolipoyl dehydrogenase: DLD (397129); pyruvate dehydrogenase E2 component (dihydrolipoyllysine-residue acetyltransferase): DLAT.
(4) Enzyme N6-(dihydrolipoyl)lysine <=> Enzyme N6-(lipoyl)lysine. Enzyme N6-(dihydrolipoyl)lysine + NAD+ <=> Enzyme N6-(lipoyl)lysine + NADH + H+ (R07618, EC 1.8.1.4). Catalysed by dihydrolipoyl dehydrogenase: DLD.

[Further reactions]
- alpha-D-Glucose <=> beta-D-Glucose (R01602, EC 5.1.3.3). Catalysed by aldose 1-epimerase: GALM (399536).
- beta-D-Glucose => beta-D-Glucose 6-phosphate. ATP + beta-D-Glucose <=> ADP + beta-D-Glucose 6-phosphate (R01600, EC 2.7.1.1, 2.7.1.2). Catalysed by hexokinase: HK1, HKDC1, HK3, HK2; glucokinase: GCK.
- beta-D-Glucose <=> beta-D-Glucose 6-phosphate. beta-D-Glucose + ADP <=> beta-D-Glucose 6-phosphate + AMP (R09086, EC 2.7.1.147). Catalysed by ADP-dependent glucokinase: ADPGK.
- alpha-D-Glucose 6-phosphate => alpha-D-Glucose. alpha-D-Glucose 6-phosphate + H2O <=> alpha-D-Glucose + Orthophosphate (R01788, EC 3.1.3.9). Catalysed by glucose-6-phosphatase: G6PC1 (100134959), G6PC3 (100512070), G6PC2 (100518871).
- alpha-D-Glucose 6-phosphate <=> beta-D-Glucose 6-phosphate (R02739, EC 5.3.1.9). Catalysed by glucose-6-phosphate isomerase: GPI.
- alpha-D-Glucose 6-phosphate <=> beta-D-Fructose 6-phosphate (R02740, EC 5.3.1.9). Catalysed by glucose-6-phosphate isomerase: GPI.
- 3-Phospho-D-glyceroyl phosphate <=> 2,3-Bisphospho-D-glycerate (R01662, EC 5.4.2.4). Catalysed by bisphosphoglycerate/phosphoglycerate mutase: BPGM.
- 2,3-Bisphospho-D-glycerate <=> 3-Phospho-D-glycerate. 2,3-Bisphospho-D-glycerate + Protein histidine <=> 3-Phospho-D-glycerate + Protein N(tau)-phospho-L-histidine (R01516, EC 5.4.2.11). Catalysed by bisphosphoglycerate/phosphoglycerate mutase: BPGM.
- 2,3-Bisphospho-D-glycerate => 2-Phospho-D-glycerate. 2,3-Bisphospho-D-glycerate + H2O <=> 2-Phospho-D-glycerate + Orthophosphate (R09532, EC 3.1.3.80). Catalysed by multiple inositol-polyphosphate phosphatase / 2,3-bisphosphoglycerate 3-phosphatase: MINPP1 (100152243).
- Acetate => Acetyl-CoA. ATP + Acetate + CoA <=> AMP + Diphosphate + Acetyl-CoA (R00235, EC 6.2.1.1). Catalysed by acetyl-CoA synthetase: ACSS2 (100153866), ACSS1 (100154828).
- Acetaldehyde <=> Acetate. Acetaldehyde + NAD+ + H2O <=> Acetate + NADH + H+ (R00710, EC 1.2.1.3). Catalysed by aldehyde dehydrogenase (NAD+): ALDH1B1 (100156278), ALDH3A2 (100525303), ALDH2 (733685); aldehyde dehydrogenase family 9 member A1: ALDH9A1 (100153809); aldehyde dehydrogenase family 7 member A1: ALDH7A1 (106504110).
- Acetaldehyde <=> Acetate. Acetaldehyde + NADP+ + H2O <=> Acetate + NADPH + H+ (R00711, EC 1.2.1.5). Catalysed by aldehyde dehydrogenase (NAD(P)+): ALDH3B2 (100522421), ALDH3A1 (100526075), ALDH3B1 (100739347).
- (S)-Lactate <=> Pyruvate. (S)-Lactate + NAD+ <=> Pyruvate + NADH + H+ (R00703, EC 1.1.1.27). Catalysed by L-lactate dehydrogenase: 100153697, LDHC (100502559), LDHB (100621540), LDHB (102161427), LDHA (407245).
- Ethanol <=> Acetaldehyde. Ethanol + NADP+ <=> Acetaldehyde + NADPH + H+ (R00746, EC 1.1.1.2). Catalysed by alcohol dehydrogenase (NADP+): AKR1A1 (396924).
- Ethanol <=> Acetaldehyde. Ethanol + NAD+ <=> Acetaldehyde + NADH + H+ (R00754, EC 1.1.1.1). Catalysed by S-(hydroxymethyl)glutathione dehydrogenase / alcohol dehydrogenase: ADH5 (100513555); alcohol dehydrogenase 1/7: ADH1C (100512615), 100512795; alcohol dehydrogenase 4: ADH4 (100513366).
- D-Glucose 1-phosphate <=> alpha-D-Glucose 6-phosphate (R00959, EC 5.4.2.2). Catalysed by phosphoglucomutase: PGM1 (397566); phosphoglucomutase / phosphopentomutase: PGM2 (100522261).

[Compounds on the reference map, across all species]
Pyruvate; Acetyl-CoA; D-Glucose; Acetate; Oxaloacetate; Thiamin diphosphate; Phosphoenolpyruvate; Acetaldehyde; D-Fructose 6-phosphate; D-Glucose 1-phosphate; Glycerone phosphate; D-Glyceraldehyde 3-phosphate; (S)-Lactate; 3-Phospho-D-glycerate; beta-D-Glucose; 3-Phospho-D-glyceroyl phosphate; alpha-D-Glucose; D-Fructose 1,6-bisphosphate; Ethanol; 2-Phospho-D-glycerate; alpha-D-Glucose 6-phosphate; 2,3-Bisphospho-D-glycerate; beta-D-Glucose 6-phosphate; Salicin; 2-(alpha-Hydroxyethyl)thiamine diphosphate; Arbutin; Arbutin 6-phosphate; Salicin 6-phosphate; Enzyme N6-(lipoyl)lysine; Enzyme N6-(dihydrolipoyl)lysine; [Dihydrolipoyllysine-residue acetyltransferase] S-acetyldihydrolipoyllysine

This pathway is Glycolysis / Gluconeogenesis - Sus scrofa (pig).
KEGG pathway ssc00010
Class: Metabolism > Carbohydrate metabolism

Glycolysis is the process of converting glucose into pyruvate and generating small amounts of ATP (energy) and NADH (reducing power). It is a central pathway that produces important precursor metabolites: six-carbon compounds of glucose-6P and fructose-6P and three-carbon compounds of glycerone-P, glyceraldehyde-3P, glycerate-3P, phosphoenolpyruvate, and pyruvate. Acetyl-CoA, another important precursor metabolite, is produced by oxidative decarboxylation of pyruvate. When the enzyme genes of this pathway are examined in completely sequenced genomes, the reaction steps of three-carbon compounds from glycerone-P to pyruvate form a conserved core module, which is found in almost all organisms and which sometimes contains operon structures in bacterial genomes. Gluconeogenesis is a synthesis pathway of glucose from noncarbohydrate precursors. It is essentially a reversal of glycolysis with minor variations of alternative paths.

[Modules complete in this genome]
- Glycolysis, core module involving three-carbon compounds (M00002)
- Gluconeogenesis, oxaloacetate => fructose-6P (M00003)
- Glycolysis (Embden-Meyerhof pathway), glucose => pyruvate (M00001)
- Pyruvate oxidation, pyruvate => acetyl-CoA (M00307)

[Related pathways]
- Citrate cycle (TCA cycle); Pentose phosphate pathway; Starch and sucrose metabolism; Pyruvate metabolism; Propanoate metabolism

[References]
- Nishizuka Y (ed). [Metabolic Maps] (In Japanese) Tokyo Kagaku Dojin (1980)
- Nishizuka Y et al. [Cellular Functions and Metabolic Maps] (In Japanese) Tokyo Kagaku Dojin (1997)
- Michal G. Biochemical Pathways Wiley (1999)
